L-cysteine biosynthesis in [Clostridium] innocuum 2959

Class: Amino-acid biosynthesis. Proteins placed by automatic annotation (unreviewed entries).

Sub-pathway: L-cysteine from L-serine
Step 1 of 2: serine O-acetyltransferase (EC 2.3.1.30). Genes: HMPREF1094_03898 (N9V2M1), HMPREF1094_04200 (N9WA60)
  L-serine + acetyl-CoA = O-acetyl-L-serine + CoA [RHEA:24560]
Step 2 of 2: cysteine synthase (EC 2.5.1.47). Genes: HMPREF1094_01964 (N9V9L1)
  O-acetyl-L-serine + hydrogen sulfide = L-cysteine + acetate [RHEA:14829]
